Isopentenyl diphosphate biosynthesis via DXP pathway in Paenibacillus pinisoli

Class: Isoprenoid biosynthesis. Proteins placed by automatic annotation (unreviewed entries).

Sub-pathway: isopentenyl diphosphate from 1-deoxy-D-xylulose 5-phosphate
Step 1 of 6: 1-deoxy-D-xylulose-5-phosphate reductoisomerase (EC 1.1.1.267). Genes: dxr (D3P09_01725, A0A3A6Q4C2)
  2-C-methyl-D-erythritol 4-phosphate + NADP(+) = 1-deoxy-D-xylulose 5-phosphate + NADPH + H(+) [RHEA:13717]
Step 2 of 6: 2-C-methyl-D-erythritol 4-phosphate cytidylyltransferase (EC 2.7.7.60). Genes: ispD (D3P09_26945, A0A3A6PAF1)
  2-C-methyl-D-erythritol 4-phosphate + CTP + H(+) = 4-CDP-2-C-methyl-D-erythritol + diphosphate [RHEA:13429]
Step 3 of 6: 4-(cytidine 5'-diphospho)-2-C-methyl-D-erythritol kinase (EC 2.7.1.148). Genes: ispE (D3P09_26460, A0A3A6PL54)
  4-CDP-2-C-methyl-D-erythritol + ATP = 4-CDP-2-C-methyl-D-erythritol 2-phosphate + ADP + H(+) [RHEA:18437]
Step 4 of 6: 2-C-methyl-D-erythritol 2,4-cyclodiphosphate synthase (EC 4.6.1.12). Genes: ispF (D3P09_26940, A0A3A6PFA0)
  4-CDP-2-C-methyl-D-erythritol 2-phosphate = 2-C-methyl-D-erythritol 2,4-cyclic diphosphate + CMP [RHEA:23864]
Step 5 of 6: (E)-4-hydroxy-3-methylbut-2-enyl-diphosphate synthase (flavodoxin) (EC 1.17.7.3). Genes: ispG (D3P09_05570, A0A3A6Q1V7)
  (2E)-4-hydroxy-3-methylbut-2-enyl diphosphate + oxidized [flavodoxin] + H2O + 2 H(+) = 2-C-methyl-D-erythritol 2,4-cyclic diphosphate + reduced [flavodoxin] [RHEA:43604]
Step 6 of 6: 4-hydroxy-3-methylbut-2-enyl diphosphate reductase (EC 1.17.7.4). Genes: ispH (D3P09_07585, A0A3A6PUF8)
  isopentenyl diphosphate + 2 oxidized [2Fe-2S]-[ferredoxin] + H2O = (2E)-4-hydroxy-3-methylbut-2-enyl diphosphate + 2 reduced [2Fe-2S]-[ferredoxin] + 2 H(+) [RHEA:24488]
  dimethylallyl diphosphate + 2 oxidized [2Fe-2S]-[ferredoxin] + H2O = (2E)-4-hydroxy-3-methylbut-2-enyl diphosphate + 2 reduced [2Fe-2S]-[ferredoxin] + 2 H(+) [RHEA:24825]
